UDP-alpha-D-glucuronate biosynthesis in Rhodovulum marinum

Class: Nucleotide-sugar biosynthesis. Proteins placed by automatic annotation (unreviewed entries).

Sub-pathway: UDP-alpha-D-glucuronate from UDP-alpha-D-glucose
Step 1 of 1: UDP-glucose 6-dehydrogenase (EC 1.1.1.22). Genes: EV662_101303 (A0A4R2Q5X9), EV662_11383 (A0A4V2SQK0)
  UDP-alpha-D-glucose + 2 NAD(+) + H2O = UDP-alpha-D-glucuronate + 2 NADH + 3 H(+) [RHEA:23596]
